DTDP-L-rhamnose biosynthesis in Schaalia dentiphila ATCC 17982

Class: Carbohydrate biosynthesis. Proteins placed by automatic annotation (unreviewed entries).

Other members. Genes: ACTODO_00124 (A7B923)
